EMBL GEMs Paracoccus tibetensis CGMCC 1 8925: Exchange and demand reactions
Organism: Paracoccus tibetensis CGMCC 1 8925
154 reactions.

Boundary reactions, extracellular space, both ways: D-Glucose; H2O; 2',3'-Cyclic AMP; 2',3'-Cyclic CMP; 2',3'-Cyclic GMP; 2',3'-Cyclic UMP; 2-Dehydro-D-gluconate; H+; 2-Phosphoglycolate; 3,4-Dihydroxy-trans-cinnamate; L-Leucine; 3'-AMP; 3'-cmp; 3'-GMP; 3'-UMP; 4-Hydroxybenzaldehyde; L-Alanine; Chloride; Dextrin; L-Arabinose; 4-Aminobutanoate; Acetoacetate; Acetaldehyde; Acetate; Choline; Cis-Aconitate; Phosphate; Ammonium; Adenine; Agmatine; L-Asparagine; D-Alanine; L-Glutamine; Glycine; L-Arginine; Allantoin; Maltose; N-Acetyl-D-glucosamine(anhydrous)N-Acetylmuramic acid; D Arabinose; Fe3+; L-Lysine; Ornithine; Arsenite; Arsenate; Potassium; L-Proline; Methanol; Butanesulfonate; Butyrate (n-C4:0); Benzyl alcohol; Benzoate; Calcium; Choline sulfate; Citrate; Magnesium; Mn2+; Co2+; Zinc; Succinate; Formate; CO2; Cu2+; O2; L-Glutamate; Decanoate (n-C10:0); D-Lactate; Deoxyribose; D-Serine; D-Galacturonate; Ethanolamine; Ethanesulfonate; Ethanol; H2; Fe2+; Enterochelin; Fe-enterobactin; Ferulate; Formamide; D-Fructose; Sn-Glycero-3-phosphocholine; D-Galactose; D-Galactonate; D Galactarate; D-Galactarate; D-Gluconate; D-Glucuronate; Glycerol 3-phosphate; Glycine betaine; Glycerol 2-phosphate; Glycerol; Guanosine; Guanine; Hydrogen sulfide; 3-hydroxycinnamic acid; Hexanesulfonate; L-Histidine; 4-Hydroxyphenylacetate; 3-(3-hydroxy-phenyl)propionate; Hypoxanthine; Taurine; L-Isoleucine; Myo-Inositol; Isethionic acid; KDO(2)-lipid IV(A); Alpha L Arabinan; Lactose; D-Malate; Maltoheptaose; Two linked disacharide pentapeptide murein units (uncrosslinked, middle of chain); Two disacharide linked murein units, pentapeptide crosslinked tetrapeptide (A2pm->D-ala) (middle of chain); Three disacharide linked murein units (pentapeptide crosslinked tetrapeptide (A2pm->D-ala) tetrapeptide corsslinked tetrapeptide (A2pm->D-ala)) (middle of chain); Two disacharide linked murein units, tetrapeptide corsslinked tetrapeptide (A2pm->D-ala) (middle of chain); Three disacharide linked murein units (tetrapeptide crosslinked tetrapeptide (A2pm->D-ala) & tetrapeptide corsslinked tetrapeptide (A2pm->D-ala)) (middle of chain); Two linked disacharide pentapeptide and tetrapeptide murein units (uncrosslinked, middle of chain); Two linked disacharide tetrapeptide murein units (uncrosslinked, middle of chain); Two linked disacharide tetrapeptide and tripeptide murein units (uncrosslinked, middle of chain); Two linked disacharide pentapeptide and tripeptide murein units (uncrosslinked, middle of chain); L-Methionine; Molybdate; Methanesulfonate; Nitrite; Nitrate; Nitric oxide; Undecaprenyl diphosphate galactose-rhamnose-mannose-abequose-acetyl; Octanoate (n-C8:0); Phenylacetic acid; Propionate (n-C3:0); L-Prolinylglycine; Putrescine; Pyridoxine; Pyruvate; Sulfate; L-Valine; Ribitol; Spermidine; Urea; D-Ribose; L-Rhamnose; Salmochelin-S4-Fe-III; Salmochelin-S4; D-Sorbitol; Sulfite; Sucrose; Sulfoacetate; L-tartrate; Toluene; Thiosulfate; Uracil; D-Xylose.
Boundary reactions, cytosol, leaves the system: 4-Hydroxy-benzyl alcohol; 5'-deoxyribose; Bis-molybdopterin guanine dinucleotide; Heme O; Siroheme.